# Acidithiobacillus ferrivorans XJFY6S-08

Carbohydrate-active enzymes of this genome, by CAZy family (locus or protein name [GenBank protein]).
Taxonomy ID: 160808
Lineage: cellular organisms; Bacteria; Pseudomonadati; Pseudomonadota; Acidithiobacillia; Acidithiobacillales; Acidithiobacillaceae; Acidithiobacillus
Glycoside Hydrolases (GH) in 26 proteins; GlycosylTransferases (GT) in 56 proteins; Carbohydrate Esterases (CE) in 2 proteins; Carbohydrate-Binding Modules (CBM) in 6 proteins

GH3
  H2515_13615 (NagZ) [QQD72404.1]
GH8
  H2515_09450 (BcsZ) [QQD71683.1]
  H2515_07945 (BcsZ) [QQD74241.1]
  H2515_06270 (BcsZ) [QQD73838.1]
GH13
  H2515_12760 (TreS) [QQD72261.1]
GH23
  H2515_14175 [QQD72505.1]
  H2515_10975 [QQD71946.1]
  H2515_06705 [QQD73915.1]
  H2515_11210 (fragment) [QQD74287.1]
  H2515_05900 [QQD73775.1]
GH23+CBM50+CBM50+CBM50+CBM50
  H2515_12680 [QQD72247.1]
GH57
  H2515_13685 [QQD72415.1]
  H2515_13680 [QQD72414.1]
GH73
  H2515_11420 [QQD72028.1]
GH77+GH13
  H2515_12745 [QQD72258.1]
GH103
  H2515_06495 [QQD73876.1]
GH186
  H2515_06795 [QQD73929.1]
  H2515_00510 [QQD72865.1]
GHnc
  H2515_08910 [QQD71590.1]
  H2515_01065 [QQD72961.1]
GT1
  H2515_11790 [QQD72094.1]
GT2
  H2515_14215 [QQD72513.1]
  H2515_10190 [QQD71808.1]
  H2515_00680 [QQD72894.1]
  H2515_13805 [QQD72436.1]
  H2515_13970 [QQD72465.1]
  H2515_09430 (BcsA) [QQD71679.1]
  H2515_14000 [QQD72471.1]
  H2515_07950 (BcsA) [QQD71426.1]
  H2515_13490 [QQD72380.1]
  H2515_07915 (BcsA) [QQD71420.1]
  H2515_06265 (BcsA) [QQD73837.1]
  H2515_06805 (MdoH) [QQD73931.1]
  H2515_06165 [QQD73818.1]
GT2+GT2+GTnc
  H2515_15610 [QQD72743.1]
GT2+GT4
  H2515_02775 [QQD73262.1]
  H2515_15570 [QQD74353.1]
GT4
  H2515_10155 [QQD71803.1]
  H2515_13990 [QQD72469.1]
  H2515_10140 [QQD71800.1]
  H2515_10165 [QQD71804.1]
  H2515_00675 (fragment) [QQD72893.1]
  H2515_10205 [QQD71811.1]
  H2515_14665 [QQD72596.1]
  H2515_10130 [QQD71798.1]
  H2515_10200 (fragment) [QQD71810.1]
  H2515_10145 [QQD71801.1]
  H2515_11785 [QQD72093.1]
  H2515_09575 [QQD71706.1]
  H2515_07510 [QQD74052.1]
  H2515_02830 [QQD73272.1]
  H2515_11780 [QQD74295.1]
  H2515_07240 [QQD74002.1]
  H2515_07505 [QQD74051.1]
  H2515_02750 [QQD73258.1]
GT5
  H2515_12895 (GlgA) [QQD72287.1]
GT9
  H2515_13965 (WaaC) [QQD72464.1]
  H2515_00385 (WaaF) [QQD72844.1]
GT19
  H2515_09490 (LpxB) [QQD71691.1]
GT21
  H2515_09725 (HpnI) [QQD74266.1]
GT28
  H2515_14100 (MurG) [QQD72490.1]
GT30
  H2515_12890 (fragment) [QQD72286.1]
  H2515_13955 (WaaA) [QQD72462.1]
GT35
  H2515_11965 [QQD72122.1]
  H2515_06285 (GlgP) [QQD73841.1]
GT41
  H2515_15620 (fragment) [QQD72745.1]
GT51
  H2515_10545 [QQD71867.1]
GT84+GH189+GH94
  H2515_00120 [QQD72797.1]
GT119
  H2515_03925 (RodA) [QQD73442.1]
  H2515_14095 (FtsW) [QQD72489.1]
GTnc
  H2515_08825 (fragment) [QQD71574.1]
GTnc+GT2+GTnc
  H2515_11445 [QQD72033.1]
CE4
  H2515_14190 [QQD72508.1]
CE11
  H2515_14025 [QQD72476.1]
CBM48+GH13
  H2515_12750 (TreZ) [QQD72259.1]
  H2515_12755 (GlgX) [QQD72260.1]
  H2515_13670 (GlgB) [QQD74323.1]
CBM50
  H2515_00070 [QQD72788.1]
  H2515_04350 [QQD73516.1]